MapMan bin: Phytohormone action > abscisic acid > biosynthesis > abscisic aldehyde oxidase
Species: Marchantia polymorpha
Database: MapMan bin assignment (PLAZA 5.0)
Identifier: 11.1.1.7
Parent bin: Phytohormone action > abscisic acid > biosynthesis

Genes assigned to this bin (2):
- Mapoly0013s0153
- Mapoly0046s0052
